Organism: Anthoceros agrestis
Source: MapMan bin assignment (PLAZA 5.0)

Genes assigned to this bin (1):
- AagrBONN_evm.TU.Sc2ySwM_344.809

MapMan bin: RNA biosynthesis > RNA polymerase II-dependent transcription > transcription initiation > TFIIa basal transcription factor heterodimer > large subunit
Identifier: 15.3.3.1.1
Parent bin: RNA biosynthesis > RNA polymerase II-dependent transcription > transcription initiation > TFIIa basal transcription factor heterodimer
